Organism: Kosakonia quasisacchari. Proteins placed by automatic annotation (unreviewed entries).

Other members. Genes: lspA (E0L21_07500, A0A4R0HZ11)

Pathway: lipoprotein biosynthesis (signal peptide cleavage) (protein modification) in Kosakonia quasisacchari.
